L-tyrosine biosynthesis in Evansella caseinilytica

Class: Amino-acid biosynthesis. Proteins placed by automatic annotation (unreviewed entries).

Sub-pathway: (4-hydroxyphenyl)pyruvate from prephenate (NAD(+) route)
Step 1 of 1: prephenate dehydrogenase (EC 1.3.1.12). Genes: SAMN05421736_10451 (A0A1H3NG82)
  prephenate + NAD(+) = 3-(4-hydroxyphenyl)pyruvate + CO2 + NADH [RHEA:13869]
